A KEGG organism pathway
Organism: Chromobacterium rhizoryzae (Prokaryotes > Bacteria > Betaproteobacteria > Chromobacterium)
Genes are placed on KEGG's reference pathway by orthology. The organism may not use every step.

[Reaction sequence 1 (genes listed for only part of it)]
1. Sulfur-carrier protein => Adenylyl-[sulfur-carrier protein]. Reaction R07459. No gene is listed for this step.
2. Adenylyl-[sulfur-carrier protein] => Thiocarboxy-[sulfur-carrier protein]. Reaction R07461. No gene is listed for this step.
3. New starting compound: L-Tyrosine => Iminoglycine. Reaction R10246. No gene is listed for this step.
4. 1-Deoxy-D-xylulose 5-phosphate + Iminoglycine + Thiocarboxy-[sulfur-carrier protein] => 2-[(2R,5Z)-2-Carboxy-4-methylthiazol-5(2H)-ylidene]ethyl phosphate. 1-Deoxy-D-xylulose 5-phosphate + Iminoglycine + Thiocarboxy-[sulfur-carrier protein] <=> 2-[(2R,5Z)-2-Carboxy-4-methylthiazol-5(2H)-ylidene]ethyl phosphate + Sulfur-carrier protein + 2 H2O (R10247, EC 2.8.1.10). Catalysed by thiazole synthase: D1345_18750.
5. 2-[(2R,5Z)-2-Carboxy-4-methylthiazol-5(2H)-ylidene]ethyl phosphate => 2-(2-Carboxy-4-methylthiazol-5-yl)ethyl phosphate. Reaction R09977. No gene is listed for this step.
6. New starting compound: Aminoimidazole ribotide => 4-Amino-2-methyl-5-(phosphooxymethyl)pyrimidine. Aminoimidazole ribotide + S-Adenosyl-L-methionine <=> 4-Amino-2-methyl-5-(phosphooxymethyl)pyrimidine + 5'-Deoxyadenosine + L-Methionine + Formate + CO (R03472, EC 4.1.99.17). Catalysed by phosphomethylpyrimidine synthase: thiC (D1345_22715).
7. 4-Amino-2-methyl-5-(phosphooxymethyl)pyrimidine => 4-Amino-5-hydroxymethyl-2-methylpyrimidine diphosphate. ATP + 4-Amino-2-methyl-5-(phosphooxymethyl)pyrimidine <=> ADP + 4-Amino-5-hydroxymethyl-2-methylpyrimidine diphosphate (R04509, EC 2.7.4.7). Catalysed by hydroxymethylpyrimidine/phosphomethylpyrimidine kinase: thiD (D1345_21715).
8. 4-Amino-5-hydroxymethyl-2-methylpyrimidine diphosphate + 2-(2-Carboxy-4-methylthiazol-5-yl)ethyl phosphate => Thiamin monophosphate. 4-Amino-5-hydroxymethyl-2-methylpyrimidine diphosphate + 2-(2-Carboxy-4-methylthiazol-5-yl)ethyl phosphate <=> Thiamin monophosphate + Diphosphate + CO2 (R10712, EC 2.5.1.3). Catalysed by thiamine-phosphate pyrophosphorylase: D1345_21710.
9. Thiamin monophosphate => Thiamin diphosphate. ATP + Thiamin monophosphate <=> ADP + Thiamin diphosphate (R00617, EC 2.7.4.16). Catalysed by thiamine-monophosphate kinase: thiL (D1345_11695).

[Reaction sequence 2 (genes listed for only part of it)]
1. 5-(2-Hydroxyethyl)-4-methylthiazole => 4-Methyl-5-(2-phosphooxyethyl)thiazole. Reaction R04448. No gene is listed for this step.
2. New starting compound: 4-Amino-5-hydroxymethyl-2-methylpyrimidine => 4-Amino-2-methyl-5-(phosphooxymethyl)pyrimidine. ATP + 4-Amino-5-hydroxymethyl-2-methylpyrimidine <=> ADP + 4-Amino-2-methyl-5-(phosphooxymethyl)pyrimidine (R03471, EC 2.7.1.49). Catalysed by hydroxymethylpyrimidine/phosphomethylpyrimidine kinase: thiD.
3. 4-Amino-2-methyl-5-(phosphooxymethyl)pyrimidine => 4-Amino-5-hydroxymethyl-2-methylpyrimidine diphosphate. Reaction R04509 (thiD), as in step 7 of reaction sequence 1.
4. 4-Amino-5-hydroxymethyl-2-methylpyrimidine diphosphate + 4-Methyl-5-(2-phosphooxyethyl)thiazole => Thiamin monophosphate. 4-Amino-5-hydroxymethyl-2-methylpyrimidine diphosphate + 4-Methyl-5-(2-phosphooxyethyl)thiazole <=> Diphosphate + Thiamin monophosphate (R03223, EC 2.5.1.3). Catalysed by thiamine-phosphate pyrophosphorylase: D1345_21710.

[Further reactions]
* Thiamin monophosphate => Thiamine. Thiamin monophosphate + H2O <=> Thiamine + Orthophosphate (R02135, EC 3.1.3.1, 3.1.3.100). Catalysed by alkaline phosphatase: D1345_14475, D1345_14480; ribosome biogenesis GTPase / thiamine phosphate phosphatase: rsgA (D1345_12140).
* Thiamin diphosphate => Thiamin monophosphate. Thiamin diphosphate + H2O <=> Thiamin monophosphate + Orthophosphate (R00615, EC 3.6.1.-). Catalysed by ribosome biogenesis GTPase / thiamine phosphate phosphatase: rsgA.
* Thiamin diphosphate => Thiamin triphosphate. Thiamin diphosphate + ADP <=> Thiamin triphosphate + AMP (R11319, EC 2.7.4.3). Catalysed by adenylate kinase: D1345_04260.
* D-Glyceraldehyde 3-phosphate + Pyruvate => 1-Deoxy-D-xylulose 5-phosphate. Pyruvate + D-Glyceraldehyde 3-phosphate <=> 1-Deoxy-D-xylulose 5-phosphate + CO2 (R05636, EC 2.2.1.7). Catalysed by 1-deoxy-D-xylulose-5-phosphate synthase: D1345_07385.
* [Enzyme]-cysteine + L-Cysteine => [Enzyme]-S-sulfanylcysteine. [Enzyme]-cysteine + L-Cysteine <=> [Enzyme]-S-sulfanylcysteine + L-Alanine (R07460, EC 2.8.1.7). Catalysed by cysteine desulfurase: D1345_17625.

Name of this pathway: Thiamine metabolism - Chromobacterium rhizoryzae
KEGG pathway crz00730
Class: Metabolism > Metabolism of cofactors and vitamins
